Organism: Sediminitomix flava. Proteins placed by automatic annotation (unreviewed entries).

Sub-pathway: deamido-NAD(+) from nicotinate D-ribonucleotide
Step 1 of 1: nicotinate-nucleotide adenylyltransferase (EC 2.7.7.18). Genes: nadD (BC781_10979, A0A315Z0W6)
  nicotinate beta-D-ribonucleotide + ATP + H(+) = deamido-NAD(+) + diphosphate [RHEA:22860]

Sub-pathway: NAD(+) from deamido-NAD(+) (L-Gln route)
Step 1 of 1: NAD(+) synthase (glutamine-hydrolyzing) (EC 6.3.5.1). Genes: nadE (BC781_101610, A0A315ZGK6)
  deamido-NAD(+) + L-glutamine + ATP + H2O = L-glutamate + AMP + diphosphate + NAD(+) + H(+) [RHEA:24384]

Sub-pathway: iminoaspartate from L-aspartate (oxidase route)
Step 1 of 1: L-aspartate oxidase (EC 1.4.3.16). Genes: BC781_102325 (A0A315ZCD6)
  L-aspartate + O2 = iminosuccinate + H2O2 [RHEA:25876]

Sub-pathway: quinolinate from L-kynurenine
Step 1 of 3: kynurenine 3-monooxygenase (EC 1.14.13.9). Genes: kmo (BC781_103366, A0A315Z966)
  L-kynurenine + NADPH + O2 + H(+) = 3-hydroxy-L-kynurenine + NADP(+) + H2O [RHEA:20545]
Step 2 of 3: kynureninase (EC 3.7.1.3). Genes: kynU (BC781_103365, A0A315Z974)
  L-kynurenine + H2O = anthranilate + L-alanine + H(+) [RHEA:16813]
  3-hydroxy-L-kynurenine + H2O = 3-hydroxyanthranilate + L-alanine + H(+) [RHEA:25143]
Step 3 of 3: 3-hydroxyanthranilate 3,4-dioxygenase (EC 1.13.11.6). Genes: nbaC (BC781_103362, A0A315ZA05)
  3-hydroxyanthranilate + O2 = (2Z,4Z)-2-amino-3-carboxymuconate 6-semialdehyde [RHEA:17953]

Sub-pathway: quinolinate from iminoaspartate
Step 1 of 1: quinolinate synthase (EC 2.5.1.72). Genes: nadA (BC781_102326, A0A315ZBP0)
  iminosuccinate + dihydroxyacetone phosphate = quinolinate + phosphate + 2 H2O + H(+) [RHEA:25888]

Not placed at a step:
Other members. Genes: BC781_10611 (A0A315Z7C5)

Pathway: NAD(+) biosynthesis (cofactor biosynthesis) in Sediminitomix flava.
